A KEGG organism pathway
Organism: Kosakonia radicincitans (Prokaryotes > Bacteria > Enterobacteria > Kosakonia)
The steps and any description are KEGG's general ones. This genome's genes are matched to them by orthology.

Reactions
* L-Aspartate => 4-Phospho-L-aspartate. ATP + L-Aspartate <=> ADP + 4-Phospho-L-aspartate (R00480, EC 2.7.2.4). Catalysed by aspartate kinase: A3780_10865, A3780_26135; bifunctional aspartokinase / homoserine dehydrogenase 1: thrA (A3780_02355); bifunctional aspartokinase / homoserine dehydrogenase 2: metL (A3780_25320).
* Sulfate => Adenylyl sulfate. ATP + Sulfate <=> Diphosphate + Adenylyl sulfate (R00529, EC 2.7.7.4). Catalysed by sulfate adenylyltransferase subunit 1: cysN (A3780_19310); sulfate adenylyltransferase subunit 2: A3780_19315.
* Pyruvate + L-Aspartate 4-semialdehyde => (2S,4S)-4-Hydroxy-2,3,4,5-tetrahydrodipicolinate. L-Aspartate 4-semialdehyde + Pyruvate <=> (2S,4S)-4-Hydroxy-2,3,4,5-tetrahydrodipicolinate + H2O (R10147, EC 4.3.3.7). Catalysed by 4-hydroxy-tetrahydrodipicolinate synthase: A3780_03705, A3780_10490, A3780_16905, A3780_24360.
* (2S,4S)-4-Hydroxy-2,3,4,5-tetrahydrodipicolinate => 2,3,4,5-Tetrahydrodipicolinate. 2,3,4,5-Tetrahydrodipicolinate + NAD+ + H2O <=> (2S,4S)-4-Hydroxy-2,3,4,5-tetrahydrodipicolinate + NADH + H+ (R04198, EC 1.17.1.8). Catalysed by 4-hydroxy-tetrahydrodipicolinate reductase: A3780_02460.
* (2S,4S)-4-Hydroxy-2,3,4,5-tetrahydrodipicolinate => 2,3,4,5-Tetrahydrodipicolinate. 2,3,4,5-Tetrahydrodipicolinate + NADP+ + H2O <=> (2S,4S)-4-Hydroxy-2,3,4,5-tetrahydrodipicolinate + NADPH + H+ (R04199, EC 1.17.1.8). Catalysed by 4-hydroxy-tetrahydrodipicolinate reductase: A3780_02460.
* Tabtoxinine-beta-lactam => N1-Acetyl-tabtoxinine-beta-lactam. Acetyl-CoA + Tabtoxinine-beta-lactam <=> CoA + N1-Acetyl-tabtoxinine-beta-lactam (R10893, EC 2.3.1.-). Catalysed by acetyltransferase: A3780_25875.

Other genes on the map
* A3780_23110: aspartate-semialdehyde dehydrogenase [K00133; EC 1.2.1.11]

Name of this pathway: Monobactam biosynthesis - Kosakonia radicincitans
KEGG pathway krd00261
Class: Metabolism > Biosynthesis of other secondary metabolites
